Cell cycle organisation > organellar DNA replication > genome stability maintenance
Elaeis guineensis, MapMan bin assignment (PLAZA 5.0)

Identifier: 13.5.8
Parent bin: Cell cycle organisation > organellar DNA replication
Child terms with annotated genes: Cell cycle organisation > organellar DNA replication > genome stability maintenance > recombinase (RecA) (4); Cell cycle organisation > organellar DNA replication > genome stability maintenance > DNA translocase (RecG) (1); Cell cycle organisation > organellar DNA replication > genome stability maintenance > RecA-activity modulator (RecX) (1); Cell cycle organisation > organellar DNA replication > genome stability maintenance > RecA-activity effector (RadA) (2); Cell cycle organisation > organellar DNA replication > genome stability maintenance > regulatory factor (MSH1) (1)

Cell cycle organisation > organellar DNA replication > genome stability maintenance > recombinase (RecA) (4):
p5.00_sc00032_p0108, p5.00_sc00208_p0007, p5.00_sc00405_p0005, p5.00_sc01646_p0001

Cell cycle organisation > organellar DNA replication > genome stability maintenance > DNA translocase (RecG) (1):
p5.00_sc00063_p0088

Cell cycle organisation > organellar DNA replication > genome stability maintenance > RecA-activity modulator (RecX) (1):
p5.00_sc00068_p0028

Cell cycle organisation > organellar DNA replication > genome stability maintenance > RecA-activity effector (RadA) (2):
p5.00_sc00001_p0116, p5.00_sc00001_p0115

Cell cycle organisation > organellar DNA replication > genome stability maintenance > regulatory factor (MSH1) (1):
p5.00_sc00140_p0009
